Tetrahydrofolate interconversion in Sulfitobacter delicatus

Class: One-carbon metabolism. Proteins placed by automatic annotation (unreviewed entries).

Member: glycine hydroxymethyltransferase (EC 2.1.2.1); D-alanine 2-hydroxymethyltransferase (EC 2.1.2.7). Genes: glyA (SAMN04489759_102597, A0A1G7MKN9)
  (6R)-5,10-methylene-5,6,7,8-tetrahydrofolate + glycine + H2O = (6S)-5,6,7,8-tetrahydrofolate + L-serine [RHEA:15481]
  (6R)-5,10-methylene-5,6,7,8-tetrahydrofolate + D-alanine + H2O = 2-methylserine + (6S)-5,6,7,8-tetrahydrofolate [RHEA:10064]
Member: methylenetetrahydrofolate reductase (NADH) (EC 1.5.1.54); methylenetetrahydrofolate reductase [NAD(P)H] (EC 1.5.1.20). Genes: SAMN04489759_103100 (A0A1G7NRH1)
  (6S)-5-methyl-5,6,7,8-tetrahydrofolate + NAD(+) = (6R)-5,10-methylene-5,6,7,8-tetrahydrofolate + NADH + H(+) [RHEA:19821]
Member: formate--tetrahydrofolate ligase (EC 6.3.4.3). Genes: fhs (SAMN04489759_102519, A0A1G7MCQ3)
  (6S)-5,6,7,8-tetrahydrofolate + formate + ATP = (6R)-10-formyltetrahydrofolate + ADP + phosphate [RHEA:20221]
Member: methenyltetrahydrofolate cyclohydrolase (EC 3.5.4.9); methylenetetrahydrofolate dehydrogenase (NADP(+)) (EC 1.5.1.5). Genes: folD (SAMN04489759_102518, A0A1G7MC42)
  (6R)-5,10-methenyltetrahydrofolate + H2O = (6R)-10-formyltetrahydrofolate + H(+) [RHEA:23700]
  (6R)-5,10-methylene-5,6,7,8-tetrahydrofolate + NADP(+) = (6R)-5,10-methenyltetrahydrofolate + NADPH [RHEA:22812]
